MapMan bin: Photosynthesis > photophosphorylation > linear electron flow > ferredoxin-NADP reductase (FNR) activity > FNR-regulatory protein (LIR1)
Species: Populus trichocarpa
Database: MapMan bin assignment (PLAZA 5.0)
Identifier: 1.1.5.2.3
Parent bin: Photosynthesis > photophosphorylation > linear electron flow > ferredoxin-NADP reductase (FNR) activity

Genes assigned to this bin (3):
- LOC7466315 (light-regulated protein 1, chloroplastic)
- Potri.003G163402
- Potri.001G066400
